Selenocysteinyl-tRNA(Sec) biosynthesis in Sutterella megalosphaeroides

Class: Aminoacyl-tRNA biosynthesis. Proteins placed by automatic annotation (unreviewed entries).

Sub-pathway: L-seryl-tRNA(Sec) from L-serine and tRNA(Sec)
Step 1 of 1: serine--tRNA ligase (EC 6.1.1.11). Genes: serS (SUTMEG_05480, A0A2Z6IAM9)
  tRNA(Sec) + L-serine + ATP = L-seryl-tRNA(Sec) + AMP + diphosphate + H(+) [RHEA:42580]
  tRNA(Ser) + L-serine + ATP = L-seryl-tRNA(Ser) + AMP + diphosphate + H(+) [RHEA:12292]
